Pathway: Styrene degradation - Sphingomonas sanguinis
KEGG pathway ssag00643
Organism: Sphingomonas sanguinis (Prokaryotes > Bacteria > Alphaproteobacteria > Sphingomonas)
Derived from the reference map by orthology, which does not show that the pathway is active here.
Class: Metabolism > Xenobiotics biodegradation and metabolism

Reactions
- Homogentisate => 4-Maleylacetoacetate. Homogentisate + Oxygen <=> 4-Maleylacetoacetate (R02519, EC 1.13.11.5). Catalysed by homogentisate 1,2-dioxygenase: hmgA (KV697_01895).
- 4-Maleylacetoacetate <=> 4-Fumarylacetoacetate (R03181, EC 5.2.1.2). Catalysed by maleylacetoacetate isomerase: maiA (KV697_01890).
- 4-Fumarylacetoacetate => Fumarate + Acetoacetate. Acetoacetate + Fumarate <=> 4-Fumarylacetoacetate + H2O (R01364, EC 3.7.1.2). Catalysed by fumarylacetoacetate (FAA) hydrolase: KV697_12100.
